One subsystem of Roseitalea-porphyridii (paromita98/RECONSTRUCTION-OF-GENOME-SCALE-METABOLIC-MODEL), a genome-scale metabolic model of Roseitalea porphyridii: 15 reactions and 5 genes.

reaction | equation | compartment | EC | gene rule | PMID
acetyl-CoA:L-serine O-acetyltransferase | Acetyl-CoA + L-Serine -> CoA + O-Acetyl-L-serine | cytosol | 2.3.1.30 | NZ_CP036532_1_2081741_2080983 | -
O3-acetyl-L-serine:hydrogen-sulfide 2-amino-2-carboxyethyltransferase | O-Acetyl-L-serine + H2S -> Acetate + L-Cysteine | cytosol | 2.5.1.47 | - | -
O3-Acetyl-L-serine acetate-lyase (adding hydrogen sulfide) | O-Acetyl-L-serine + H2S2O3 <-> H+ + Acetate + S-sulfocysteine | cytosol | 2.5.1.47 | - | -
cysteine synthase (Selenide) | O-Acetyl-L-serine + Selenide <-> H+ + Acetate + L-Selenocysteine | cytosol | 2.5.1.47 | - | -
L-Cysteine hydrogen-sulfide-lyase (deaminating; pyruvate-forming) | H2O + L-Cysteine -> H+ + Pyruvate + NH3 + H2S | cytosol | 4.4.1.13, 4.4.1.6, 4.4.1.8 | NZ_CP036532_1_393568_394593 | -
L-Cystine L-Cysteine-lyase (deaminating) | H2O + L-Cystine <-> Pyruvate + NH3 + Thiocysteine | cytosol | 4.4.1.13, 4.4.1.6, 4.4.1.8 | NZ_CP036532_1_393568_394593 | -
O3-Acetyl-L-serine acetate-lyase (adding hydrogen sulfide) | O-Acetyl-L-serine + Selenide -> H+ + Acetate + Selenocysteine | cytosol | 2.5.1.47 | - | -
O3-acetyl-L-serine:thiosulfate 2-amino-2-carboxyethyltransferase (reducing, L-cysteine-forming) | O-Acetyl-L-serine + H2S2O3 + trdrd -> H+ + Acetate + Sulfite + L-Cysteine + trdox | cytosol | 2.5.1.49 | NZ_CP036532_1_1454709_1455923 or NZ_CP036532_1_393433_394596 | -
Cystathionine L-homocysteine-lyase (deaminating) | H2O + Cystathionine -> Pyruvate + NH3 + Homocysteine | cytosol | 4.4.1.13, 4.4.1.6, 4.4.1.8 | NZ_CP036532_1_2089901_2091067 | -
5-Methyltetrahydropteroyltri-L-glutamate:L-homocysteine S-methyltransferase | Homocysteine + 5-Methyltetrahydropteroyltri-L-glutamate -> L-Methionine + Tetrahydropteroyltri-L-glutamate | cytosol | 2.1.1.14 | - | -
5-methyltetrahydropteroyltri-L-glutamate:L-selenohomocysteine Se-methyltransferase | 5-Methyltetrahydropteroyltri-L-glutamate + Selenohomocysteine <-> Tetrahydropteroyltri-L-glutamate + Selenomethionine | cytosol | 2.1.1.13 | - | -
Selenocystathionine L-homocysteine-lyase (deaminating) | H2O + Selenocystathionine -> Pyruvate + NH3 + Selenohomocysteine | cytosol | 4.4.1.13, 4.4.1.6, 4.4.1.8 | NZ_CP036532_1_2089901_2091067 | -
S-Alkyl-L-cysteine alkylthiol-lyase (deaminating) | H2O + H+ + S-Alkyl-L-cysteine -> Pyruvate + NH3 + Alkyl thiol | cytosol | 4.4.1.13, 4.4.1.6, 4.4.1.8 | NZ_CP036532_1_2089901_2091067 | -
RS-CH2-CH(NH3+)COO- thiol-lyase (deaminating) | H2O + H+ + S-Aryl-L-cysteine -> Pyruvate + NH3 + RSH | cytosol | 4.4.1.13, 4.4.1.6, 4.4.1.8 | NZ_CP036532_1_2089901_2091067 | -
L-cystathionine L-homocysteine-lyase (deaminating; pyruvate-forming) | H2O + (2R)-2-azaniumyl-4-{[(2R)-2-azaniumyl-2-carboxylatoethyl]sulfanyl}butanoate -> Pyruvate + NH3 + Homocysteine | cytosol | 4.4.1.13, 4.4.1.6, 4.4.1.8 | NZ_CP036532_1_2089901_2091067 | -

Subsystem: seleno-amino acid biosynthesis (plants)